One subsystem of EMBL GEMs Desulfovibrio fructosivorans JJ, a genome-scale metabolic model of Desulfovibrio fructosivorans JJ: 8 reactions and 13 genes.
The model file names no subsystems; reactions are grouped by the subsystem or pathway that their identifiers have in BiGG, VMH, KEGG or MetaCyc, so a group may be only a fragment of its pathway.

reaction | equation | compartment | EC | gene rule | PMID
Formate Dehydrogenase (menaquinone-8) (periplasm) 2 protons | 3 H+ [cytosol] + Menaquinone 8 [cytosol] + Formate [periplasm] → Menaquinol 8 [cytosol] + CO2 [periplasm] + 2 H+ [periplasm] | several | 1.2.2.1 | WP_005991861.1 and WP_005991863.1 and WP_005994911.1 and WP_081458497.1 | -
Quinon:iron(III) oxidoreductase | 2 Fe3+ [extracellular space] + Ubiquinol [cytosol] → 2 Fe2+ [extracellular space] + 2 H+ [extracellular space] + Ubiquinone [cytosol] | several | - | - | -
Flavodoxin : nadp reductase | 2 Flavodoxin reduced + H+ + NADH + 2 NADP+ ⇌ 2 Flavodoxin semi oxidized + NAD+ + 2 NADPH | cytosol | - | - | -
NADH dehydrogenase | 3 H+ [cytosol] + NADH [cytosol] + Ubiquinone [cytosol] → NAD+ [cytosol] + 2 H+ [extracellular space] + Ubiquinol [cytosol] | several | - | WP_005990600.1 or WP_005990602.1 or WP_005991663.1 or WP_005993879.1 | -
Ferredoxin NADH linked hydrogenase | 3 H+ + NADH + Ferredoxin (reduced form 4:2) → 2 H2 + NAD+ + Ferredoxin (oxidized form 4:2) | cytosol | - | (WP_005990600.1 and WP_005990602.1 and WP_005990603.1) or (WP_005991663.1 and WP_005991664.1 and WP_005991666.1) | -
Ferredoxin NADPH linked hydrogenase | 2 H2 + NADP+ + Ferredoxin (oxidized form 4:2) ⇌ 3 H+ + NADPH + Ferredoxin (reduced form 4:2) | cytosol | - | WP_005990600.1 and WP_005990602.1 and WP_005990603.1 | -
Rubredoxin oxidoreductase | NADH + 2 Rubredoxin oxidized → H+ + NAD+ + 2 Rubredoxin reduced | cytosol | - | WP_005993182.1 and WP_005996058.1 | -
Rubredoxin oxygen reductase | 4 H+ + O2 + 4 Rubredoxin reduced → 2 H2O + 4 Rubredoxin oxidized | cytosol | - | - | -

Genes: WP_005991861.1, WP_005991863.1, WP_005994911.1, WP_081458497.1, WP_005990600.1, WP_005990602.1, WP_005990603.1, WP_005991663.1, WP_005991664.1, WP_005991666.1, WP_005993879.1, WP_005993182.1, WP_005996058.1

Subsystem: Energy Metabolism